Organism: Ananas comosus
Source: MapMan bin assignment (PLAZA 5.0)

Genes assigned to this bin (3):
- Aco017584
- Aco019517
- Aco025589

MapMan bin: RNA processing > pre-mRNA splicing > spliceosome assembly and disassembly > RNA helicase activities > RNA helicase (Prp2)
Identifier: 16.2.7.1.5
Parent bin: RNA processing > pre-mRNA splicing > spliceosome assembly and disassembly > RNA helicase activities
